Propanoate degradation in Vibrio ruber DSM 16370

Class: Organic acid metabolism. Proteins placed by automatic annotation (unreviewed entries).

Member: aconitate hydratase (EC 4.2.1.3); 2-methylisocitrate dehydratase (EC 4.2.1.99). Genes: acnB (VR7878_00603, A0A1R4LBV6)
  citrate = D-threo-isocitrate [RHEA:10336]
  (2S,3R)-3-hydroxybutane-1,2,3-tricarboxylate = 2-methyl-cis-aconitate + H2O [RHEA:17941]
Member: methylisocitrate lyase (EC 4.1.3.30). Genes: prpB (VR7878_02781, A0A1R4LPW6)
  (2S,3R)-3-hydroxybutane-1,2,3-tricarboxylate = pyruvate + succinate [RHEA:16809]
Member: 2-methylcitrate dehydratase (EC 4.2.1.79). Genes: prpD (VR7878_02779, A0A1R4LPK2)
  (2S,3S)-2-methylcitrate = 2-methyl-cis-aconitate + H2O [RHEA:17725]
